Organism: Oryza brachyantha
Source: MapMan bin assignment (PLAZA 5.0)

Genes assigned to this bin (1):
- LOC102720487 (gamma-secretase subunit APH1-like)

MapMan bin: Protein modification > targeting peptide maturation > endomembrane system > gamma secretase complex > component APH1
Identifier: 18.11.1.5.4
Parent bin: Protein modification > targeting peptide maturation > endomembrane system > gamma secretase complex
